MapMan bin: Coenzyme metabolism > NAD/NADP biosynthesis > Preiss-Handler salvage pathway > nicotinamidase (NIC)
Species: Phyllostachys edulis
Database: MapMan bin assignment (PLAZA 5.0)
Identifier: 7.9.2.1
Parent bin: Coenzyme metabolism > NAD/NADP biosynthesis > Preiss-Handler salvage pathway

Genes assigned to this bin (3):
- PH02Gene22602
- PH02Gene14031
- PH02Gene28089
